Chromatin organisation > DNA methylation > cytosine methylation reader activities > methylation reader (MBD1-4/12)
Spirodela polyrhiza, MapMan bin assignment (MapMan store resource 545)

Identifier: 12.5.4.1
Parent bin: Chromatin organisation > DNA methylation > cytosine methylation reader activities

Genes assigned to this bin (1):
- spipo10g0001800
